Carbon fixation in photosynthetic organisms - Paludibacter propionicigenes
KEGG pathway ppn00710
Organism: Paludibacter propionicigenes (Prokaryotes > Bacteria > Bacteroidota > Paludibacter)
The steps and any description are KEGG's general ones. This genome's genes are matched to them by orthology.
Class: Metabolism > Energy metabolism

[CAM (Crassulacean acid metabolism), light (module M00169, complete in this genome)]
1) (S)-Malate <=> Pyruvate + CO2. (S)-Malate + NADP+ <=> Pyruvate + CO2 + NADPH + H+ (R00216, EC 1.1.1.40). Catalysed by malate dehydrogenase (oxaloacetate-decarboxylating)(NADP+): Palpr_0613.
2) Pyruvate => Phosphoenolpyruvate. ATP + Pyruvate + Orthophosphate <=> AMP + Phosphoenolpyruvate + Diphosphate (R00206, EC 2.7.9.1). Catalysed by pyruvate, orthophosphate dikinase: Palpr_0100.

[Reductive pentose phosphate cycle (Calvin cycle) (module M00165, partly present)]
1) CO2 + D-Ribulose 1,5-bisphosphate => 3-Phospho-D-glycerate. Reaction R00024. No gene is listed for this step.
2) 3-Phospho-D-glycerate => 3-Phospho-D-glyceroyl phosphate. ATP + 3-Phospho-D-glycerate <=> ADP + 3-Phospho-D-glyceroyl phosphate (R01512, EC 2.7.2.3). Catalysed by phosphoglycerate kinase: Palpr_2610.
3) 3-Phospho-D-glyceroyl phosphate => D-Glyceraldehyde 3-phosphate. D-Glyceraldehyde 3-phosphate + Orthophosphate + NAD+ <=> 3-Phospho-D-glyceroyl phosphate + NADH + H+ (R01061, EC 1.2.1.12). Catalysed by glyceraldehyde 3-phosphate dehydrogenase (phosphorylating): Palpr_1378.
4) D-Glyceraldehyde 3-phosphate <=> Glycerone phosphate (R01015, EC 5.3.1.1). Catalysed by triosephosphate isomerase (TIM): Palpr_1264.
5) D-Glyceraldehyde 3-phosphate + Glycerone phosphate => D-Fructose 1,6-bisphosphate. D-Fructose 1,6-bisphosphate <=> Glycerone phosphate + D-Glyceraldehyde 3-phosphate (R01068, EC 4.1.2.13). Catalysed by fructose-bisphosphate aldolase, class II: Palpr_1919, Palpr_1922.
6) D-Fructose 1,6-bisphosphate => D-Fructose 6-phosphate. Reaction R00762. No gene is listed for this step.
7) D-Fructose 6-phosphate + D-Glyceraldehyde 3-phosphate <=> D-Erythrose 4-phosphate + D-Xylulose 5-phosphate (R01067, EC 2.2.1.1). Catalysed by transketolase: Palpr_0214.
8) D-Erythrose 4-phosphate + Glycerone phosphate => Sedoheptulose 1,7-bisphosphate. Sedoheptulose 1,7-bisphosphate <=> Glycerone phosphate + D-Erythrose 4-phosphate (R01829, EC 4.1.2.13). Catalysed by fructose-bisphosphate aldolase, class II: Palpr_1919, Palpr_1922.
9) From the product of step 7: D-Erythrose 4-phosphate + D-Fructose 6-phosphate => Sedoheptulose 7-phosphate + D-Glyceraldehyde 3-phosphate. Sedoheptulose 7-phosphate + D-Glyceraldehyde 3-phosphate <=> D-Erythrose 4-phosphate + D-Fructose 6-phosphate (R08575, EC 2.2.1.2). Catalysed by transaldolase: Palpr_2309.
10) From the product of step 8: Sedoheptulose 1,7-bisphosphate => Sedoheptulose 7-phosphate. Reaction R01845. No gene is listed for this step.
11) Sedoheptulose 7-phosphate + D-Glyceraldehyde 3-phosphate <=> D-Ribose 5-phosphate + D-Xylulose 5-phosphate (R01641, EC 2.2.1.1). Catalysed by transketolase: Palpr_0214.
12) D-Ribose 5-phosphate <=> D-Ribulose 5-phosphate (R01056, EC 5.3.1.6). Catalysed by ribose 5-phosphate isomerase B: Palpr_2218.
13) From the product of step 11: D-Xylulose 5-phosphate => D-Ribulose 5-phosphate. D-Ribulose 5-phosphate <=> D-Xylulose 5-phosphate (R01529, EC 5.1.3.1). Catalysed by ribulose-phosphate 3-epimerase: Palpr_2747.
14) D-Ribulose 5-phosphate => D-Ribulose 1,5-bisphosphate. Reaction R01523. No gene is listed for this step.

[Further reactions]
- Oxaloacetate => (S)-Malate. (S)-Malate + NAD+ <=> Oxaloacetate + NADH + H+ (R00342, EC 1.1.1.37). Catalysed by malate dehydrogenase: Palpr_2611.
- Oxaloacetate => Phosphoenolpyruvate. ATP + Oxaloacetate <=> ADP + Phosphoenolpyruvate + CO2 (R00341, EC 4.1.1.49). Catalysed by phosphoenolpyruvate carboxykinase (ATP): Palpr_2112.

[Modules complete in this genome]
- CAM (Crassulacean acid metabolism), light (M00169)
